# Porphyrin metabolism - Burkholderiales bacterium YL45
KEGG pathway bbay00860
Organism: Burkholderiales bacterium YL45 (Prokaryotes > Bacteria > Betaproteobacteria > unclassified Burkholderiales)
Projected from a reference pathway through KEGG orthologs, so not all of it need apply to this organism.
Class: Metabolism > Metabolism of cofactors and vitamins

Porphyrins are a group of chemical compounds with the backbone ring structure consisting of four linked pyrrole units. Metal complexes of porphyrins, as well as those of corrinoids with the one-carbon shorter ring structure, play important biological roles. They include iron-containing heme, magnesium-containing chlorophyll, nickel-containing coenzyme F430 and cobalt-containing cobamide (such as vitamin B12 coenzyme) as shown in this map.

## Heme biosynthesis, plants and bacteria, glutamate => heme (module M00121, complete in this genome)
1. L-Glutamate => L-Glutamyl-tRNA(Glu). tRNA(Glu) + L-Glutamate + ATP <=> L-Glutamyl-tRNA(Glu) + Diphosphate + AMP (R05578, EC 6.1.1.17). Catalysed by glutamyl-tRNA synthetase: A4V04_01230.
2. L-Glutamyl-tRNA(Glu) => (S)-4-Amino-5-oxopentanoate. L-Glutamyl-tRNA(Glu) + NADPH + H+ <=> (S)-4-Amino-5-oxopentanoate + tRNA(Glu) + NADP+ (R04109, EC 1.2.1.70). Catalysed by glutamyl-tRNA reductase: A4V04_08435.
3. (S)-4-Amino-5-oxopentanoate => 5-Aminolevulinate. 5-Aminolevulinate <=> (S)-4-Amino-5-oxopentanoate (R02272, EC 5.4.3.8). Catalysed by glutamate-1-semialdehyde 2,1-aminomutase: A4V04_12005.
4. 5-Aminolevulinate => Porphobilinogen. 2 5-Aminolevulinate <=> Porphobilinogen + 2 H2O (R00036, EC 4.2.1.24). Catalysed by porphobilinogen synthase: A4V04_11465.
5. Porphobilinogen => Hydroxymethylbilane. 4 Porphobilinogen + H2O <=> Hydroxymethylbilane + 4 Ammonia (R00084, EC 2.5.1.61). Catalysed by hydroxymethylbilane synthase: A4V04_00905.
6. Hydroxymethylbilane => Uroporphyrinogen III. Hydroxymethylbilane <=> Uroporphyrinogen III + H2O (R03165, EC 4.2.1.75). Catalysed by uroporphyrinogen-III synthase: A4V04_00910.
7. Uroporphyrinogen III => Coproporphyrinogen III. Uroporphyrinogen III <=> Coproporphyrinogen III + 4 CO2 (R03197, EC 4.1.1.37). Catalysed by uroporphyrinogen decarboxylase: A4V04_10640.
8. Coproporphyrinogen III => Protoporphyrinogen IX. Coproporphyrinogen III + 2 S-Adenosyl-L-methionine <=> Protoporphyrinogen IX + 2 CO2 + 2 L-Methionine + 2 5'-Deoxyadenosine (R06895, EC 1.3.98.3). Catalysed by oxygen-independent coproporphyrinogen III oxidase: A4V04_00735.
9. Protoporphyrinogen IX => Protoporphyrin. Protoporphyrinogen IX + 3 Quinone <=> Protoporphyrin + 3 Hydroquinone (R09489, EC 1.3.5.3). Catalysed by menaquinone-dependent protoporphyrinogen oxidase: hemG (A4V04_12270).
10. Protoporphyrin => Heme. Protoporphyrin + Fe2+ <=> Heme + 2 H+ (R00310, EC 4.98.1.1). Catalysed by protoporphyrin/coproporphyrin ferrochelatase: A4V04_08120.

## Further reactions
- Hydrogenobyrinate a,c diamide => Cob(II)yrinate a,c diamide. Hydrogenobyrinate a,c diamide + Cobalt ion + ATP + H2O <=> Cob(II)yrinate a,c diamide + Orthophosphate + ADP + H+ (R05227, EC 6.6.1.2). Catalysed by cobaltochelatase CobS: A4V04_01875.
- Coproporphyrin III => Fe-coproporphyrin III. Fe-coproporphyrin III + 2 H+ <=> Coproporphyrin III + Fe2+ (R11329, EC 4.99.1.9). Catalysed by protoporphyrin/coproporphyrin ferrochelatase: A4V04_08120.
- Uroporphyrinogen I => Coproporphyrinogen I. Uroporphyrinogen I <=> Coproporphyrinogen I + 4 CO2 (R04972, EC 4.1.1.37). Catalysed by uroporphyrinogen decarboxylase: A4V04_10640.

## Modules complete in this genome
- Heme biosynthesis, plants and bacteria, glutamate => heme (M00121)
